MapMan bin: Solute transport > carrier-mediated transport > DMT superfamily > solute transporter (UmamiT)
Species: Physcomitrium patens
Database: MapMan bin assignment (MapMan store resource 542)
Identifier: 24.2.1.5
Parent bin: Solute transport > carrier-mediated transport > DMT superfamily

Genes assigned to this bin (9):
pp3c10_24460v3.1 pp3c12_19870v3.1 pp3c12_8230v3.1 pp3c19_6070v3.1 pp3c20_20860v3.1 pp3c23_13280v3.1 pp3c4_12350v3.1 pp3c4_21140v3.1 pp3c5_11100v3.1
